MapMan bin: Multi-process regulation > G-protein-dependent signalling > heterotrimeric G-protein complex
Species: Arabidopsis thaliana
Database: MapMan bin assignment (PLAZA 5.0)
Identifier: 27.9.2
Parent bin: Multi-process regulation > G-protein-dependent signalling
Child terms with annotated genes: Multi-process regulation > G-protein-dependent signalling > heterotrimeric G-protein complex > canonical component alpha (GPA) (1); Multi-process regulation > G-protein-dependent signalling > heterotrimeric G-protein complex > non-canonical component alpha (XLG) (3); Multi-process regulation > G-protein-dependent signalling > heterotrimeric G-protein complex > component beta (1); Multi-process regulation > G-protein-dependent signalling > heterotrimeric G-protein complex > component gamma (3)

Multi-process regulation > G-protein-dependent signalling > heterotrimeric G-protein complex > canonical component alpha (GPA) (1):
GP ALPHA 1

Multi-process regulation > G-protein-dependent signalling > heterotrimeric G-protein complex > non-canonical component alpha (XLG) (3):
- XLG3 (extra-large GTP-binding protein 3)
- XLG1 (extra-large G-protein 1)
- XLG2 (extra-large GTP-binding protein 2)

Multi-process regulation > G-protein-dependent signalling > heterotrimeric G-protein complex > component beta (1):
- AGB1 (GTP binding protein beta 1)

Multi-process regulation > G-protein-dependent signalling > heterotrimeric G-protein complex > component gamma (3):
- AGG2 (G-protein gamma subunit 2)
- AGG3 (guanine nucleotide-binding protein subunit gamma)
- GG1 (Ggamma-subunit 1)
